Lactobacillus iners 0809_588_1_1_MRS1
=====================================

Carbohydrate-active enzymes of this genome, by CAZy family (locus or protein name [GenBank protein]).
Taxonomy ID: 147802
Lineage: cellular organisms; Bacteria; Bacillati; Bacillota; Bacilli; Lactobacillales; Lactobacillaceae; Lactobacillus
Glycoside Hydrolases (GH) in 14 proteins; GlycosylTransferases (GT) in 11 proteins; Carbohydrate Esterases (CE) in 2 proteins; Carbohydrate-Binding Modules (CBM) in 6 proteins

GH4 (1): ABZU08_01170 [XCS25345.1]
GH13 (4): ABZU08_04730 (PulA) [XCS24858.1]; ABZU08_01480 [XCS25403.1]; ABZU08_06175 [XCS25112.1]; ABZU08_04755 (PulA) [XCS24862.1]
GH23 (1): ABZU08_03990 [XCS24718.1]
GH25 (1): ABZU08_03035 [XCS25693.1]
GH31 (1): ABZU08_00750 [XCS25304.1]
GH31+CBM32 (1): ABZU08_02200 [XCS25529.1]
GH65 (1): ABZU08_01470 [XCS25401.1]
GH73 (2): ABZU08_03030 [XCS25692.1]; ABZU08_03475 [XCS24630.1]
GT2 (1): ABZU08_02125 [XCS25515.1]
GT4 (3): ABZU08_00925 [XCS25328.1]; ABZU08_03435 [XCS24623.1]; ABZU08_00920 [XCS25327.1]
GT26 (1): ABZU08_03430 [XCS24622.1]
GT28 (1): ABZU08_04185 (MurG) [XCS24754.1]
GT32 (1): ABZU08_03440 [XCS24624.1]
GT51 (2): ABZU08_00725 [XCS25299.1]; ABZU08_05045 [XCS24915.1]
GT119 (2): ABZU08_05520 [XCS25003.1]; ABZU08_03935 [XCS24707.1]
CE9 (2): ABZU08_00555 (NagA) [XCS25269.1]; ABZU08_02205 (NagA) [XCS25530.1]
CBM34+GH13 (1): ABZU08_01475 [XCS25402.1]
CBM41+CBM41+CBM48+GH13 (1): ABZU08_00655 (PulA) [XCS25288.1]
CBM51+CBM32 (1): ABZU08_02645 [XCS25617.1]